Pathway: O-Antigen nucleotide sugar biosynthesis - Sorghum bicolor (sorghum)
KEGG pathway sbi00541
Organism: Sorghum bicolor (sorghum) (Eukaryotes > Plants > Monocots > Grass family)
Derived from the reference map by orthology, which does not show that the pathway is active here.
Class: Metabolism > Glycan biosynthesis and metabolism

## UDP-L-Rha biosynthesis, UDP-Glc => UDP-L-Rha (module M01021, complete in this genome)
Step 1: UDP-glucose => UDP-4-dehydro-6-deoxy-D-glucose. UDP-glucose <=> UDP-4-dehydro-6-deoxy-D-glucose + H2O (R00293, EC 4.2.1.76). Catalysed by UDP-glucose 4,6-dehydratase: 8058299, 8084911, 8084919.
Step 2: UDP-4-dehydro-6-deoxy-D-glucose <=> UDP-4-keto-rhamnose (R08704, EC 1.1.1.-, 5.1.3.-). Catalysed by 3,5-epimerase/4-reductase: 8073218.
Step 3: UDP-4-keto-rhamnose => UDP-L-rhamnose. UDP-4-keto-rhamnose + NADPH + H+ <=> UDP-L-rhamnose + NADP+ (R08705, EC 1.1.1.-). Catalysed by 3,5-epimerase/4-reductase: 8073218.

## GDP-L-Fuc biosynthesis, GDP-Man => GDP-L-Fuc (module M01016, complete in this genome)
Step 1: GDP-mannose => GDP-4-dehydro-6-deoxy-D-mannose. GDP-mannose <=> GDP-4-dehydro-6-deoxy-D-mannose + H2O (R00888, EC 4.2.1.47). Catalysed by GDPmannose 4,6-dehydratase: 8068417, 8069086, 8080932, 8082498, 8082626.
Step 2: GDP-4-dehydro-6-deoxy-D-mannose => GDP-L-fucose. GDP-L-fucose + NADP+ <=> GDP-4-dehydro-6-deoxy-D-mannose + NADPH + H+ (R05692, EC 1.1.1.271). Catalysed by GDP-L-fucose synthase: 8058438, 8069353.

## CMP-KDO biosynthesis, ribulose-5P => CMP-KDO (module M00063, partly present)
Step 1: D-Ribulose 5-phosphate <=> D-Arabinose 5-phosphate. D-Arabinose 5-phosphate <=> D-Ribulose 5-phosphate (R01530, EC 5.3.1.13). Catalysed by arabinose-5-phosphate isomerase: 8074658.
Step 2: D-Arabinose 5-phosphate => 3-Deoxy-D-manno-octulosonate 8-phosphate. 3-Deoxy-D-manno-octulosonate 8-phosphate + Orthophosphate <=> Phosphoenolpyruvate + D-Arabinose 5-phosphate + H2O (R03254, EC 2.5.1.55). Catalysed by 2-dehydro-3-deoxyphosphooctonate aldolase (KDO 8-P synthase): 110429722.
Step 3: 3-Deoxy-D-manno-octulosonate 8-phosphate => 3-Deoxy-D-manno-octulosonate. Reaction R03350. No gene is listed for this step.
Step 4: 3-Deoxy-D-manno-octulosonate => CMP-3-deoxy-D-manno-octulosonate. CTP + 3-Deoxy-D-manno-octulosonate <=> Diphosphate + CMP-3-deoxy-D-manno-octulosonate (R03351, EC 2.7.7.38). Catalysed by 3-deoxy-manno-octulosonate cytidylyltransferase (CMP-KDO synthetase): 8063591.

## Further reactions
UDP-glucose => UDP-glucuronate. UDP-glucose + H2O + 2 NAD+ <=> UDP-glucuronate + 2 NADH + 2 H+ (R00286, EC 1.1.1.22). Catalysed by UDPglucose 6-dehydrogenase: 110436990, 8054209, 8064517, 8081608.
D-Mannose 1-phosphate <=> GDP-mannose. GTP + D-Mannose 1-phosphate <=> Diphosphate + GDP-mannose (R00885, EC 2.7.7.13). Catalysed by mannose-1-phosphate guanylyltransferase: 110431595, 8054219, 8060090.
Ferricytochrome b5 => Ferrocytochrome b5. NADH + 2 Ferricytochrome b5 <=> NAD+ + 2 Ferrocytochrome b5 + H+ (R00100, EC 1.6.2.2). Catalysed by cytochrome-b5 reductase: 8064159, 8078471, 8085384.
D-Glucose 1-phosphate <=> UDP-glucose. UTP + D-Glucose 1-phosphate <=> Diphosphate + UDP-glucose (R00289, EC 2.7.7.64, 2.7.7.9). Catalysed by UTP--glucose-1-phosphate uridylyltransferase: 8077233, 8085210; UDP-sugar pyrophosphorylase: 8065566; UTP---glucose-1-phosphate uridylyltransferase: 8061795.
N-Acetyl-alpha-D-glucosamine 1-phosphate => UDP-N-acetyl-alpha-D-glucosamine. UTP + N-Acetyl-alpha-D-glucosamine 1-phosphate <=> Diphosphate + UDP-N-acetyl-alpha-D-glucosamine (R00416, EC 2.7.7.23). Catalysed by UDP-N-acetylglucosamine/UDP-N-acetylgalactosamine diphosphorylase: 8063962, 8071176.

## Modules complete in this genome
GDP-L-Fuc biosynthesis, GDP-Man => GDP-L-Fuc (M01016)
UDP-L-Rha biosynthesis, UDP-Glc => UDP-L-Rha (M01021)
